GDP-alpha-D-mannose biosynthesis in Vreelandella andesensis

Class: Nucleotide-sugar biosynthesis. Proteins placed by automatic annotation (unreviewed entries).

Sub-pathway: GDP-alpha-D-mannose from alpha-D-mannose 1-phosphate (GTP route)
Step 1 of 1: mannose-1-phosphate guanylyltransferase (EC 2.7.7.13). Genes: ELY33_03330 (A0A3S0YZH9)
  alpha-D-mannose 1-phosphate + GTP + H(+) = GDP-alpha-D-mannose + diphosphate [RHEA:15229]
